Phosphatidylglycerol biosynthesis in Paraburkholderia monticola

Class: Phospholipid metabolism. Proteins placed by automatic annotation (unreviewed entries).

Sub-pathway: phosphatidylglycerol from CDP-diacylglycerol
Step 2 of 2: phosphatidylglycerophosphatase (EC 3.1.3.27). Genes: CI15_04510 (A0A149Q010)
  a 1,2-diacyl-sn-glycero-3-phospho-(1'-sn-glycero-3'-phosphate) + H2O = a 1,2-diacyl-sn-glycero-3-phospho-(1'-sn-glycerol) + phosphate [RHEA:33751]
